Organism: Homo sapiens

Predicted complexes listed under this subunit:
[this subunit], SLC6A1 [hu.MAP3]
[this subunit], CPE, TAFA2 [hu.MAP3]
[this subunit], SLC6A1, NT5C3A [hu.MAP3]
[this subunit], PLG, SLC6A1, NT5C3A [hu.MAP3]
SBNO1, [this subunit], RAD54L, NTAQ1 [hu.MAP3]
SBNO1, [this subunit], SHB, RAD54L, NTAQ1, ZHX3, ARFGAP3 [hu.MAP3]
SBNO1, [this subunit], TAFA1, RAD54L, NTAQ1, ZHX3, PTPN22 [hu.MAP3]

Subunit: ERN1